# Amino acid metabolism > amino acid racemization

Organism: Trochodendron aralioides
Source: MapMan bin assignment (PLAZA 5.0)

Amino acid metabolism > amino acid racemization > PLP-dependent serine racemase (1):
TAR629G2281

Amino acid metabolism > amino acid racemization > PLP-independent amino acid racemase (2):
TAR633G2829, TAR633G0222

Identifier: 4.3
Parent bin: Amino acid metabolism
Child terms with annotated genes: Amino acid metabolism > amino acid racemization > PLP-dependent serine racemase (1); Amino acid metabolism > amino acid racemization > PLP-independent amino acid racemase (2)
